Pyruvate fermentation in Acaryochloris marina MBIC11017

Class: Fermentation. Proteins placed by automatic annotation (unreviewed entries).

Sub-pathway: formate from pyruvate
Step 1 of 1: formate C-acetyltransferase (EC 2.3.1.54). Genes: pflB (AM1_0439, B0CB05)
  formate + acetyl-CoA = pyruvate + CoA [RHEA:11844]
